EMBL GEMs Variovorax soli NBRC 106424: Arginine and proline metabolism
Organism: Variovorax soli NBRC 106424
29 reactions and 31 genes.
The model file names no subsystems; reactions are grouped by the subsystem or pathway that their identifiers have in BiGG, VMH, KEGG or MetaCyc, so a group may be only a fragment of its pathway.

1. Acetylornithine deacetylase, EC 3.5.1.16
   N2-Acetyl-L-ornithine + H2O → Acetate + Ornithine  (cytosol)
   Genes: WP_068641058.1

2. Ornithine carbamoyltransferase, EC 2.1.3.3
   Carbamoyl phosphate + Ornithine ⇌ L-Citrulline + H+ + Phosphate  (cytosol)
   Genes: WP_068640270.1 or WP_068642194.1

3. Argininosuccinate synthase, EC 6.3.4.5
   L-Aspartate + ATP + L-Citrulline → AMP + N(omega)-(L-Arginino)succinate + H+ + Diphosphate  (cytosol)
   Genes: WP_068645310.1

4. Argininosuccinate lyase, EC 4.3.2.1
   N(omega)-(L-Arginino)succinate ⇌ L-Arginine + Fumarate  (cytosol)
   Genes: WP_068641227.1 or WP_068645310.1

5. Arginine decarboxylase, EC 4.1.1.19
   L-Arginine + H+ → Agmatine + CO2  (cytosol)
   Genes: WP_068642932.1

6. Agmatinase, EC 3.5.3.11
   Agmatine + H2O → Putrescine + Urea  (cytosol)

7. Putrescine Transaminase, EC 2.6.1.82
   2-Oxoglutarate + Putrescine → 4-Aminobutanal + L-Glutamate  (cytosol)

8. Aminobutyraldehyde dehydrogenase, EC 1.2.1.3
   4-Aminobutanal + H2O + Nicotinamide adenine dinucleotide → 4-Aminobutanoate + 2 H+ + Nicotinamide adenine dinucleotide - reduced  (cytosol)
   Genes: WP_068644678.1 or WP_068645426.1

9. 4-aminobutyrate transaminase, EC 2.6.1.19
   4-Aminobutanoate + 2-Oxoglutarate → L-Glutamate + Succinic semialdehyde  (cytosol)
   Genes: WP_068642195.1

10. N-acetylglutamate synthase, EC 2.3.1.1
   Acetyl-CoA + L-Glutamate → N-Acetyl-L-glutamate + Coenzyme A + H+  (cytosol)
   Genes: WP_068639782.1 or WP_068639971.1

11. Acetylglutamate kinase, EC 2.7.2.8
   N-Acetyl-L-glutamate + ATP → N-Acetyl-L-glutamyl 5-phosphate + ADP  (cytosol)
   Genes: WP_068641039.1

12. N-acetyl-g-glutamyl-phosphate reductase, EC 1.2.1.38
   N-Acetyl-L-glutamate 5-semialdehyde + Nicotinamide adenine dinucleotide phosphate + Phosphate ⇌ N-Acetyl-L-glutamyl 5-phosphate + H+ + Nicotinamide adenine dinucleotide phosphate - reduced  (cytosol)
   Genes: WP_068641122.1

13. Acetylornithine transaminase, EC 2.6.1.11
   N2-Acetyl-L-ornithine + 2-Oxoglutarate ⇌ N-Acetyl-L-glutamate 5-semialdehyde + L-Glutamate  (cytosol)
   Genes: WP_068642195.1

14. N-acetylornithine deacetylase
   N-Acetyl-L-glutamate 5-semialdehyde + H2O → Acetate + L-Glutamate 5-semialdehyde  (cytosol)
   Genes: WP_068641058.1

15. L-glutamate 5-semialdehyde dehydratase (spontaneous)
   L-Glutamate 5-semialdehyde → 1-Pyrroline-5-carboxylate + H+ + H2O  (cytosol)
   Genes: none (spontaneous)

16. 1-pyrroline-5-carboxylate dehydrogenase, EC 1.5.1.12
   1-Pyrroline-5-carboxylate + 2 H2O + Nicotinamide adenine dinucleotide → L-Glutamate + H+ + Nicotinamide adenine dinucleotide - reduced  (cytosol)
   Genes: WP_068644022.1

17. Glutamate 5-kinase, EC 2.7.2.11
   ATP + L-Glutamate → ADP + L-Glutamate 5-phosphate  (cytosol)
   Genes: WP_068640644.1

18. Glutamate-5-semialdehyde dehydrogenase, EC 1.2.1.41
   L-Glutamate 5-phosphate + H+ + Nicotinamide adenine dinucleotide phosphate - reduced → L-Glutamate 5-semialdehyde + Nicotinamide adenine dinucleotide phosphate + Phosphate  (cytosol)
   Genes: WP_068640501.1

19. Pyrroline-5-carboxylate reductase, EC 1.5.1.2
   1-Pyrroline-5-carboxylate + 2 H+ + Nicotinamide adenine dinucleotide phosphate - reduced → Nicotinamide adenine dinucleotide phosphate + L-Proline  (cytosol)
   Genes: WP_068641725.1

20. Proline dehydrogenase, EC 1.5.99.8
   Flavin adenine dinucleotide oxidized + L-Proline → 1-Pyrroline-5-carboxylate + Flavin adenine dinucleotide reduced + H+  (cytosol)
   Genes: WP_068644022.1

21. Gamma-hydroxybutyrate dehydrogenase (NADH), EC 1.1.1.61
   H+ + Nicotinamide adenine dinucleotide - reduced + Succinic semialdehyde ⇌ Gamma-hydroxybutyrate + Nicotinamide adenine dinucleotide  (cytosol)
   Genes: WP_068644364.1

22. Succinate-semialdehyde dehydrogenase (NAD), EC 1.2.1.24
   H2O + Nicotinamide adenine dinucleotide + Succinic semialdehyde → 2 H+ + Nicotinamide adenine dinucleotide - reduced + Succinate  (cytosol)
   Genes: WP_068645083.1 or WP_068645426.1 or WP_068645627.1

23. Succinate-semialdehyde dehydrogenase (NADP), EC 1.2.1.79
   H2O + Nicotinamide adenine dinucleotide phosphate + Succinic semialdehyde → 2 H+ + Nicotinamide adenine dinucleotide phosphate - reduced + Succinate  (cytosol)
   Genes: WP_068645426.1 or WP_068645627.1

24. Spermidine synthase, EC 2.5.1.16
   S-Adenosylmethioninamine + Putrescine → 5-Methylthioadenosine + H+ + Spermidine  (cytosol)
   Genes: WP_068640781.1 or WP_068641086.1

25. Methylthioadenosine nucleosidase, EC 3.2.2.9
   5-Methylthioadenosine + H2O → 5-Methylthio-D-ribose + Adenine  (cytosol)
   Genes: WP_068640481.1 or WP_084241837.1

26. Ornithine cyclodeaminase, EC 4.3.1.12
   Ornithine → Ammonium + L-Proline  (cytosol)
   Genes: WP_068640239.1 or WP_084241693.1

27. Adenosylmethionine decarboxylase, EC 4.1.1.50
   S-Adenosyl-L-methionine + H+ → S-Adenosylmethioninamine + CO2  (cytosol)
   Genes: WP_068641089.1

28. Aminopeptidase (pro-gly)
   H2O + L-Prolinylglycine → Glycine + L-Proline  (cytosol)
   Genes: WP_068639776.1 or WP_068643889.1

29. Carbamoyl-phosphate synthase (glutamine-hydrolysing), EC 6.3.5.5
   2 ATP + L-Glutamine + H2O + Bicarbonate → 2 ADP + Carbamoyl phosphate + L-Glutamate + 2 H+ + Phosphate  (cytosol)
   Genes: WP_068643616.1 or WP_068643617.1 or (WP_068643616.1 and WP_068643617.1)

Genes: WP_068642195.1, WP_068644678.1, WP_068645426.1, WP_068641039.1, WP_068639782.1, WP_068639971.1, WP_068641058.1, WP_068641089.1, WP_068641122.1, WP_068639776.1, WP_068643889.1, WP_068642932.1, WP_068641227.1, WP_068645310.1, WP_068643616.1, WP_068643617.1, WP_068640501.1, WP_068644364.1, WP_068640644.1, WP_068640481.1, WP_084241837.1, WP_068640270.1, WP_068642194.1, WP_068640239.1, WP_084241693.1, WP_068644022.1, WP_068641725.1, WP_068640781.1, WP_068641086.1, WP_068645083.1, WP_068645627.1